A KEGG organism pathway
Organism: Paraburkholderia tropica (Prokaryotes > Bacteria > Betaproteobacteria > Paraburkholderia)
Derived from the reference map by orthology, which does not show that the pathway is active here.
Only part of this genome's gene assignments is listed here.

Reactions:
- L-Methionine => S-Adenosyl-L-methionine. Orthophosphate + Diphosphate + S-Adenosyl-L-methionine <=> ATP + L-Methionine + H2O (R00177, EC 2.5.1.6). Catalysed by S-adenosylmethionine synthetase: G5S35_00350.
- cis-beta-D-Glucosyl-2-hydroxycinnamate => cis-2-Hydroxycinnamate. cis-beta-D-Glucosyl-2-hydroxycinnamate + H2O <=> cis-2-Hydroxycinnamate + D-Glucose (R04998, EC 3.2.1.21). Catalysed by beta-glucosidase: G5S35_07060.
- 3-Dehydroshikimate => 3,5-Dehydroshikimate. 3-Dehydroshikimate + NADP+ <=> 3,5-Dehydroshikimate + NADPH + H+ (R12885, EC 1.1.1.25). Catalysed by shikimate dehydrogenase: aroE (G5S35_12360), aroE (G5S35_31775).

Name of this pathway: Biosynthesis of various plant secondary metabolites - Paraburkholderia tropica
KEGG pathway ptro00999
Class: Metabolism > Biosynthesis of other secondary metabolites
